Menaquinone biosynthesis in Thermocrinis minervae

Class: Quinol/quinone metabolism. Proteins placed by automatic annotation (unreviewed entries).

Member: aminodeoxyfutalosine synthase (EC 2.5.1.120). Genes: mqnE (SAMN05444391_1287, A0A1M6T3T0)
  3-[(1-carboxyvinyl)-oxy]benzoate + S-adenosyl-L-methionine + H2O = 6-amino-6-deoxyfutalosine + hydrogencarbonate + L-methionine + H(+) [RHEA:33075]
Member: cyclic dehypoxanthinyl futalosine synthase (EC 1.21.98.1). Genes: mqnC (SAMN05444391_0761, A0A1M6RT57)
  dehypoxanthine futalosine + S-adenosyl-L-methionine = cyclic dehypoxanthinylfutalosinate + 5'-deoxyadenosine + L-methionine + H(+) [RHEA:33083]
Member: 5,8-dihydroxy-2-naphthoate synthase (EC 4.1.99.29). Genes: mqnD (SAMN05444391_0743, A0A1M6RRW1)
  cyclic dehypoxanthinylfutalosinate = 1,4-dihydroxy-6-naphthoate + dihydroxyacetone [RHEA:33087]
Member: chorismate dehydratase (EC 4.2.1.151). Genes: mqnA (SAMN05444391_1376, A0A1M6TAX1)
  chorismate = 3-[(1-carboxyvinyl)-oxy]benzoate + H2O [RHEA:40051]
